A KEGG organism pathway
Organism: Latilactobacillus curvatus (Prokaryotes > Bacteria > Bacilli > Latilactobacillus)
Derived from the reference map by orthology, which does not show that the pathway is active here.

## Reactions
- Acetoacetyl-CoA => Acetyl-CoA. 2 Acetyl-CoA <=> CoA + Acetoacetyl-CoA (R00238, EC 2.3.1.9). Catalysed by acetyl-CoA C-acetyltransferase: FBA2_07450.
- Enzyme N6-(dihydrolipoyl)lysine => Enzyme N6-(lipoyl)lysine. Enzyme N6-(dihydrolipoyl)lysine + NAD+ <=> Enzyme N6-(lipoyl)lysine + NADH + H+ (R07618, EC 1.8.1.4). Catalysed by dihydrolipoyl dehydrogenase: FBA2_04225.

This pathway is Lysine degradation - Latilactobacillus curvatus.
KEGG pathway lcv00310
Class: Metabolism > Amino acid metabolism
